Organism: Micromonospora narathiwatensis. Proteins placed by automatic annotation (unreviewed entries).

Other members. Genes: GA0070621_0363 (A0A1A8Z315)

Pathway: acetoin degradation (ketone degradation) in Micromonospora narathiwatensis.
